2-dehydro-3-deoxy-D-gluconate degradation in Affinibrenneria salicis

Class: Carbohydrate acid metabolism. Proteins placed by automatic annotation (unreviewed entries).

Sub-pathway: D-glyceraldehyde 3-phosphate and pyruvate from 2-dehydro-3-deoxy-D-gluconate
Step 2 of 2: 2-dehydro-3-deoxy-phosphogluconate aldolase (EC 4.1.2.14); 2-dehydro-3-deoxy-phosphogluconate/2-dehydro-3-deoxy-6-phosphogalactonate aldolase (EC 4.1.2.55). Genes: FJU30_05185 (A0A5J5G3K6)
  2-dehydro-3-deoxy-6-phospho-D-gluconate = D-glyceraldehyde 3-phosphate + pyruvate [RHEA:17089]
